Organism: Equus caballus. Proteins placed by automatic annotation (unreviewed entries).

Member: protein xylosyltransferase (EC 2.4.2.26). Genes: XYLT2 (F6PH92), XYLT1 (F7AZP8)
  L-seryl-[protein] + UDP-alpha-D-xylose = 3-O-(beta-D-xylosyl)-L-seryl-[protein] + UDP + H(+) [RHEA:50192]

Pathway: chondroitin sulfate biosynthesis (glycan metabolism) in Equus caballus.
